Organism: Spirodela polyrhiza
Source: MapMan bin assignment (MapMan store resource 545)

Subgroup 1 (2):
spipo10g0035500 spipo10g0035600

MapMan bin: Protein modification > glycosylation > C-linked glycosylation
Identifier: 18.1.3
Parent bin: Protein modification > glycosylation
Child terms with annotated genes: Protein modification > glycosylation > C-linked glycosylation > C-glucosyltransferase (CGT) (2)
